Acetyl-CoA biosynthesis in Sporolactobacillus inulinus CASD

Class: Metabolic intermediate biosynthesis. Proteins placed by automatic annotation (unreviewed entries).

Sub-pathway: acetyl-CoA from acetate
Step 1 of 2: acetate kinase (EC 2.7.2.1). Genes: ackA (SINU_13280, A0A0U1QKU6)
  acetate + ATP = acetyl phosphate + ADP [RHEA:11352]
